EMBL GEMs Lactobacillus rossiae DSM 15814: Alanine and Aspartate Metabolism
Organism: Lactobacillus rossiae DSM 15814
3 reactions and 4 genes.
The model file names no subsystems; reactions are grouped by the subsystem or pathway that their identifiers have in BiGG, VMH, KEGG or MetaCyc, so a group may be only a fragment of its pathway.

reaction | equation | compartment | EC | gene rule | PMID
ALAR: Alanine racemase | L-Alanine ⇌ D-Alanine | cytosol | 5.1.1.1 | WP_017260496.1 | -
ALATA_L: L-alanine transaminase | 2-Oxoglutarate + L-Alanine ⇌ L-Glutamate + Pyruvate | cytosol | 2.6.1.2 | WP_017260859.1 | -
ASPTA: Aspartate transaminase | 2-Oxoglutarate + L-Aspartate ⇌ L-Glutamate + Oxaloacetate | cytosol | 2.6.1.1 | WP_017261513.1 or WP_017262957.1 | -